Coenzyme metabolism > phylloquinone biosynthesis > multifunctional phylloquinone biosynthesis protein (PHYLLO)
Setaria viridis, MapMan bin assignment (PLAZA 5.0)

Identifier: 7.14.3
Parent bin: Coenzyme metabolism > phylloquinone biosynthesis

Genes assigned to this bin (1):
- LOC117859232 (protein PHYLLO, chloroplastic)
